Pathway: Monobactam biosynthesis - Thermodesulfobium acidiphilum
KEGG pathway taci00261
Organism: Thermodesulfobium acidiphilum (Prokaryotes > Bacteria > Thermodesulfobiota > Thermodesulfobium)
Derived from the reference map by orthology, which does not show that the pathway is active here.
Only part of this genome's gene assignments is listed here.
Class: Metabolism > Biosynthesis of other secondary metabolites

Monobactams are beta-lactam antibiotics containing a monocyclic beta-lactam nucleus, which is structurally different from penicillin and cephalosporin core structures with another fused ring. This diagram shows biosynthesis of nocardicin A, a naturally occurring monobactam, via the pentapeptide formed by condensation of L-4-hydroxyphenylglycine (L-pHPG), L-arginine and L-serine. Other naturally occurring monobactams are also shown but the biosynthetic pathway is not yet fully characterized. Sulfazecin and other 3-aminomonobactamic acid derivatives are derived from serine or threonine, and tabtoxinine-beta-lactam is a phytotoxin. Aztreonam, a synthetic monobactam originally isolated as SQ 26,180 from Chromobacterium violaceum, is the first clinically used monobactam.

Reactions
  L-Aspartate => 4-Phospho-L-aspartate. ATP + L-Aspartate <=> ADP + 4-Phospho-L-aspartate (R00480, EC 2.7.2.4). Catalysed by aspartate kinase: TDSAC_0220.
  Sulfate => Adenylyl sulfate. ATP + Sulfate <=> Diphosphate + Adenylyl sulfate (R00529, EC 2.7.7.4). Catalysed by sulfate adenylyltransferase: TDSAC_1573.
  Pyruvate + L-Aspartate 4-semialdehyde => (2S,4S)-4-Hydroxy-2,3,4,5-tetrahydrodipicolinate. L-Aspartate 4-semialdehyde + Pyruvate <=> (2S,4S)-4-Hydroxy-2,3,4,5-tetrahydrodipicolinate + H2O (R10147, EC 4.3.3.7). Catalysed by 4-hydroxy-tetrahydrodipicolinate synthase: TDSAC_0615.
  (2S,4S)-4-Hydroxy-2,3,4,5-tetrahydrodipicolinate => 2,3,4,5-Tetrahydrodipicolinate. 2,3,4,5-Tetrahydrodipicolinate + NAD+ + H2O <=> (2S,4S)-4-Hydroxy-2,3,4,5-tetrahydrodipicolinate + NADH + H+ (R04198, EC 1.17.1.8). Catalysed by 4-hydroxy-tetrahydrodipicolinate reductase: TDSAC_1465.
  (2S,4S)-4-Hydroxy-2,3,4,5-tetrahydrodipicolinate => 2,3,4,5-Tetrahydrodipicolinate. 2,3,4,5-Tetrahydrodipicolinate + NADP+ + H2O <=> (2S,4S)-4-Hydroxy-2,3,4,5-tetrahydrodipicolinate + NADPH + H+ (R04199, EC 1.17.1.8). Catalysed by 4-hydroxy-tetrahydrodipicolinate reductase: TDSAC_1465.
  (S)-4-Hydroxymandelate => 4-Hydroxyphenylglyoxylate. (S)-4-Hydroxymandelate + Oxygen <=> 4-Hydroxyphenylglyoxylate + Hydrogen peroxide (R06633, EC 1.1.3.46). Catalysed by 4-hydroxymandelate oxidase: TDSAC_1603.

Other genes on the map
  TDSAC_0614: aspartate-semialdehyde dehydrogenase [K00133; EC 1.2.1.11]
